Organism: Marinilabilia rubra. Proteins placed by automatic annotation (unreviewed entries).

Member: N-acetylmuramic acid 6-phosphate etherase (EC 4.2.1.126). Genes: murQ (DDZ16_00865, A0A2U2BDD0)
  N-acetyl-D-muramate 6-phosphate + H2O = N-acetyl-D-glucosamine 6-phosphate + (R)-lactate [RHEA:26410]

Pathway: N-acetylmuramate degradation (amino-sugar metabolism) in Marinilabilia rubra.
